Organism: Subdoligranulum variabile DSM 15176
Category: Metabolite Pathway / Metabolic
Propagated by homology from SMP0000975

## Description
The biosynthesis of a enterobacterial common antigen can begin with a di-trans,octa-cis-undecaprenyl phosphate interacts with a Uridine diphosphate-N-acetylglucosamine through undecaprenyl-phosphate α-N-acetylglucosaminyl transferase resulting in a N-acetyl-α-D-glucosaminyl-diphospho-ditrans,octacis-undecaprenol and a Uridine 5'-monophosphate. The N-acetyl-α-D-glucosaminyl-diphospho-ditrans,octacis-undecaprenol then reacts with an UDP-ManNAcA from the Amino sugar and nucleotide sugar metabolism pathway. This reaction is metabolized by a UDP-N-acetyl-D-mannosaminuronic acid transferase resulting in a uridine 5' diphosphate, a hydrogen ion and a Undecaprenyl N-acetyl-glucosaminyl-N-acetyl-mannosaminuronate-4-acetamido-4,6-dideoxy-D-galactose pyrophosphate. Glucose 1 phosphate can be metabolize by interacting with a hydrogen ion and a thymidine 5-triphosphate by either reacting with a dTDP-glucose pyrophosphorylase or a dTDP-glucose pyrophosphorylase 2 resulting in the release of a pyrophosphate and a dTDP-D-glucose. The latter compound is then dehydrated through an dTDP-glucose 4,6-dehydratase 2 resulting in water and dTDP-4-dehydro-6-deoxy-D-glucose. The latter compound interacts with L-glutamic acid through a dTDP-4-dehydro-6-deoxy-D-glucose transaminase resulting in the release of oxoglutaric acid and dTDP-thomosamine. The latter compound interacts with acetyl-coa through a dTDP-fucosamine acetyltransferase resulting in a Coenzyme A, a hydrogen Ion and a TDP-Fuc4NAc. Undecaprenyl N-acetyl-glucosaminyl-N-acetyl-mannosaminuronate-4-acetamido-4,6-dideoxy-D-galactose pyrophosphate then interacts with a TDP--Fuc4NAc through a 4-acetamido-4,6-dideoxy-D-galactose transferase resulting in a hydrogen ion, a dTDP and a Undecaprenyl N-acetyl-glucosaminyl-N-acetyl-mannosaminuronate-4-acetamido-4,6-dideoxy-D-galactose pyrophosphate. This compound is then transported through a protein wzxE into the periplasmic space so that it can be incorporated into the outer membrane.

## Reactions among these elements
1. Thymidine 5'-triphosphate + Glucose 1-phosphate => dTDP-D-glucose + Pyrophosphate; catalyst: Glucose-1-phosphate thymidylyltransferase
2. dTDP-D-glucose => dTDP-4-dehydro-6-deoxy-D-glucose + Water; catalyst: dTDP-glucose 4,6-dehydratase

## Proteins
Glucose-1-phosphate thymidylyltransferase; Phospho-N-acetylmuramoyl-pentapeptide-transferase; 4-alpha-L-fucosyltransferase; Transporter; Aminotransferase; dTDP-glucose 4,6-dehydratase

## Genes in the diagram
rfbA, SUBVAR_05205, mraY, SUBVAR_06404, SUBVAR_04753, SUBVAR_04665, SUBVAR_04289, rfbB

## Compounds and other labels in the diagram
Acetyl-CoA; Coenzyme A; di-trans,octa-cis-undecaprenyl phosphate; dTDP-4-dehydro-6-deoxy-D-glucose; dTDP-D-glucose;  dTDP-thomosamine; Glucose 1-phosphate; Hydrogen Ion; L-Glutamic acid; Magnesium; N-acetyl-α-D-glucosaminyl-diphospho-ditrans,octacis-undecaprenol; NAD; Oxoglutaric acid; Phosphate; Phospho-N-acetylmuramoyl-pentapeptide-transferase; Protein; Pyridoxal 5'-phosphate; Pyrophosphate; TDP-Fuc4NAc; Thiamine; Thymidine 5'-triphosphate; UDP-ManNAcA; Undecaprenyl N-acetyl-glucosaminyl-N-acetyl-mannosaminuronate-4-acetamido-4,6-dideoxy-D-galactose pyrophosphate; Undecaprenyl N-acetyl-glucosaminyl-N-acetyl-mannosaminuronate pyrophosphate; Uridine 5'-diphosphate; Uridine 5'-monophosphate; Uridine diphosphate-N-acetylglucosamine; Water

Pathway: Secondary Metabolites: Enterobacterial Common Antigen Biosynthesis (SMP0450324)